Pyruvate metabolism in Macaca mulatta
Subsystem of 9544 (GEMsforTrophicLevels), a genome-scale metabolic model of Macaca mulatta. It holds 34 reactions and 54 genes.

- acetaldehyde + H2O + NAD+ → acetate + 2 H+ + NADH in the cytosol. HMR_1568 (EC 1.2.1.4, 1.2.1.5), encoded by ALDH3A1 or ALDH1A3 or ALDH3B2. PMID 11790142, 2060039, 2549038, 4387261, 8155713, 8328987.
- malate + NAD+ → CO2 + NADH + pyruvate in the mitochondria. HMR_4087 (EC 1.1.1.38, 1.1.1.39), encoded by ME3 or ME2. PMID 15989682, 16171388, 4407365, 4778267, 7757881, 8106447.
- ATP + HCO3- + pyruvate → ADP + H+ + OAA + Pi in the mitochondria. HMR_4143 (EC 6.4.1.1), encoded by PC. PMID 12437512, 7918683.
- GTP + OAA → CO2 + GDP + PEP in the mitochondria. HMR_4103 (EC 4.1.1.32), encoded by PCK2. PMID 11851336, 14505680, 728402, 8325643, 8645161.
- H+ + NADH + pyruvate ⇌ L-lactate + NAD+ in the mitochondria. HMR_4280 (EC 1.1.1.27), encoded by UEVLD or LOC706110 or LDHAL6A or LDHC or LOC693802 or LOC696854 or ENSMMUG00000028941 or LDHA or ENSMMUG00000031412 or LDHAL6B. PMID 12042361, 17045662, 7449128, 9927705, 18253497.
- malate + NADP+ → CO2 + NADPH + pyruvate in the cytosol. HMR_4089 (EC 1.1.1.38, 1.1.1.40), encoded by RWDD2A or ME1. PMID 15989682, 16171388, 1935931, 4407365, 4778267, 7757881, 8106447.
- D-lactate + NAD+ ⇌ H+ + NADH + pyruvate in the cytosol. HMR_8512 (EC 1.1.2.4), encoded by LDHD.
- malate + NADP+ → CO2 + NADPH + pyruvate in the mitochondria. HMR_4091 (EC 1.1.1.38, 1.1.1.40), encoded by ME3 or ME2. PMID 15989682, 16171388, 1935931, 4407365, 4778267, 7757881, 8106447.
- acetyl-CoA + H2O → acetate + CoA + H+ in the cytosol. HMR_4093 (EC 3.1.2.1), encoded by ACOT12. PMID 11322891, 12545200, 16951743, 34392, 6151837, 7696329.
- acetyl-CoA + H2O → acetate + CoA + H+ in the mitochondria. HMR_4095 (EC 3.1.2.1), encoded by ACOT12. PMID 11322891, 12545200, 16951743, 34392, 6151837, 7696329.
- GTP + OAA → CO2 + GDP + PEP in the cytosol. HMR_4101 (EC 4.1.1.32), encoded by PCK1. PMID 11851336, 14505680, 728402, 8325643, 8645161.
- CDP + H+ + PEP → CTP + pyruvate in the cytosol. HMR_4193 (EC 2.7.1.40), encoded by PKLR or LOC707726 or LOC710798. PMID 1009117, 7154942.
- acetone + H+ + NADPH + O2 → H2O + hydroxyacetone + NADP+ in the cytosol. HMR_8498, encoded by LOC678688 or CYP2E1 or ENSMMUG00000055298.
- H+ + hydroxyacetone + NADPH + O2 → 2 H2O + methylglyoxal + NADP+ in the cytosol. HMR_8499, encoded by LOC678688 or CYP2E1 or ENSMMUG00000055298.
- GSH + methylglyoxal → (R)-S-lactoylglutathione in the cytosol. HMR_3853 (EC 4.4.1.5), encoded by GLOD4 or GLO1.
- (R)-S-lactoylglutathione + H2O → D-lactate + GSH + H+ in the cytosol. HMR_3857 (EC 3.1.2.6), encoded by HAGH or HAGHL.
- D-lactate [cytosol] + 2 ferricytochrome C [mitochondria] → 2 ferrocytochrome C [mitochondria] + 2 H+ [cytosol] + pyruvate [cytosol]. (R)-Lactate:Ferricytochrome-C 2-Oxidoreductase (EC 1.1.2.4), encoded by LDHD or CYB5D1.
- (R)-S-lactoylglutathione + H+ + NADH ⇌ D-lactaldehyde + GSH + NAD+ in the cytosol. HMR_8502 (EC 1.1.1.1), encoded by ADHFE1 or ADH5 or ADH4 or ADH6 or ENSMMUG00000018738 or ADH1A1.
- D-lactaldehyde + H2O + NAD+ → D-lactate + 2 H+ + NADH in the cytosol. HMR_8504 (EC 1.2.1.3), encoded by ALDH1B1 or ALDH3A2 or ALDH9A1 or ALDH7A1.
- D-lactaldehyde + H+ + NADPH → NADP+ + propane-1,2-diol in the cytosol. HMR_8509 (EC 1.1.1.21, 1.1.1.2), encoded by AKR1B1 or ENSMMUG00000006697 or AKR1A1.
- NAD+ + propane-1,2-diol → D-lactaldehyde + H+ + NADH in the cytosol. HMR_8507, encoded by ADHFE1 or ADH5 or ADH4 or PTGR3 or ADH6 or ENSMMUG00000018738 or ADH1A1.
- NAD+ + propane-1,2-diol → H+ + lactaldehyde + NADH in the cytosol. HMR_8508, encoded by ADHFE1 or ADH5 or ADH4 or PTGR3 or ADH6 or ENSMMUG00000018738 or ADH1A1.
- H+ + lactaldehyde + NADPH → NADP+ + propane-1,2-diol in the cytosol. Propane-1, 2-Diol:NAD+ 1-Oxidoreductase (EC 1.1.1.21), encoded by AKR1B1 or ENSMMUG00000013098.
- H2O + lactaldehyde + NAD+ → 2 H+ + L-lactate + NADH in the cytosol. HMR_8503 (EC 1.2.1.4, 1.2.1.5), encoded by ALDH3A1 or ALDH1A3 or ALDH3A2 or ALDH9A1 or ALDH7A1 or ALDH3B2.
- 2 ferricytochrome C [mitochondria] + L-lactate [cytosol] → 2 ferrocytochrome C [mitochondria] + 2 H+ [cytosol] + pyruvate [cytosol]. HMR_8514 (EC 1.1.2.4), encoded by LDHD or CYB5D1.
- H+ + methylglyoxal + NADH → lactaldehyde + NAD+ in the cytosol. HMR_3854 (EC 1.1.1.21), encoded by AKR1B1 or ENSMMUG00000013098.
- H+ + methylglyoxal + NADPH → hydroxyacetone + NADP+ in the cytosol. HMR_8497 (EC 1.1.1.21, 1.1.1.2), encoded by AKR1B1 or ENSMMUG00000006697 or AKR1A1.
- H+ + hydroxyacetone + NADPH → NADP+ + propane-1,2-diol in the cytosol. HMR_8500 (EC 1.1.1.21, 1.1.1.2), encoded by AKR1B1 or ENSMMUG00000006697 or AKR1A1.
- H+ + methylglyoxal + NADPH → D-lactaldehyde + NADP+ in the cytosol. HMR_8501 (EC 1.1.1.79, 1.1.1.81), encoded by GRHPR.
- H2O + lactaldehyde + NAD+ → 2 H+ + L-lactate + NADH in the mitochondria. HMR_8506 (EC 1.2.1.3), encoded by ALDH1B1 or ALDH3A2 or ALDH9A1 or ALDH7A1.
- (R)-S-lactoylglutathione + H2O → D-lactate + GSH + H+ in the mitochondria. HMR_8511 (EC 3.1.2.6), encoded by HAGH or HAGHL.
- DHAP → methylglyoxal + Pi in the cytosol. HMR_8516, encoded by AUH.
- GAP → methylglyoxal + Pi in the cytosol. HMR_8517 (EC 4.2.3.3), no gene assigned.
- H2O + NAD+ + D-lactaldehyde → D-lactate + 2 H+ + NADH in the mitochondria. Lactaldehyde Dehydrogenase, Mitochondrial (EC 1.2.1.3), encoded by ALDH18A1 or ALDH4A1 or ALDH6A1 or ALDH1B1 or ALDH5A1. PMID 15987839, 2296157, 6487654.